Solute transport > carrier-mediated transport > MFS superfamily > DHA-1 family > metal chelator transporter (ZIF/TOM)
Spirodela polyrhiza, MapMan bin assignment (MapMan store resource 545)

Identifier: 24.2.2.2.1
Parent bin: Solute transport > carrier-mediated transport > MFS superfamily > DHA-1 family

Genes assigned to this bin (7):
- spipo6g0053400
- spipo6g0054000
- spipo6g0053700
- spipo6g0053800
- spipo6g0053600
- spipo6g0053500
- spipo6g0053900
